Protoheme biosynthesis in Crenobacter intestini

Class: Porphyrin-containing compound metabolism. Proteins placed by automatic annotation (unreviewed entries).

Sub-pathway: protoheme from protoporphyrin-IX
Step 1 of 1: protoporphyrin ferrochelatase (EC 4.98.1.1); coproporphyrin ferrochelatase (EC 4.99.1.9). Genes: hemH (E5K04_00970, A0A4T0V5Y2)
  heme b + 2 H(+) = protoporphyrin IX + Fe(2+) [RHEA:22584]
  Fe-coproporphyrin III + 2 H(+) = coproporphyrin III + Fe(2+) [RHEA:49572]

Not placed at a step:
Other members. Genes: E5K04_02540 (A0A4T0V2Z6)
